Lateral root development

Organism: Oryza meyeriana var. granulata
Source: Plant Reactome R-OGR-9030693; GO: lateral root development (GO:0048527)

Inferred computationally, by protein orthology, from the curated rice pathway; names of forms and residue numbers follow that pathway's proteins.

Part of: Root structure development
Child pathways:
- Lateral root initiation (followed by: Lateral root emergence)
- Lateral root emergence

Members (sub-pathways included) (38): GrLcomp100407_c0_seq1, GrLcomp101197_c0_seq4, GrLcomp101197_c0_seq5, GrLcomp101197_c0_seq7, GrLcomp101197_c0_seq8, GrLcomp104879_c0_seq1, GrLcomp104981_c0_seq1, GrLcomp104981_c0_seq2, GrLcomp104981_c0_seq3, GrLcomp107057_c0_seq7, GrLcomp107057_c0_seq9, GrLcomp108150_c0_seq1, GrLcomp108150_c0_seq2, GrLcomp108150_c0_seq3, GrLcomp109896_c1_seq1, GrLcomp109896_c1_seq2, GrLcomp109896_c1_seq3, GrLcomp109896_c1_seq4, GrLcomp109941_c0_seq1, GrLcomp109941_c0_seq10, GrLcomp109941_c0_seq11, GrLcomp109941_c0_seq12, GrLcomp109941_c0_seq2, GrLcomp109941_c0_seq3, GrLcomp109941_c0_seq4, GrLcomp109941_c0_seq5, GrLcomp109941_c0_seq6, GrLcomp109941_c0_seq7, GrLcomp109941_c0_seq8, GrLcomp109941_c0_seq9, GrLcomp34574_c0_seq1, GrLcomp75249_c0_seq1, GrLcomp75249_c0_seq2, GrLcomp76750_c0_seq1, GrLcomp81588_c0_seq1, GrLcomp83924_c0_seq1, GrLcomp89121_c0_seq1, GrLcomp91443_c1_seq1